AGORA2 Pelomonas saccharophila DSM 654: Glutathione metabolism
Organism: Pelomonas saccharophila DSM 654
7 reactions and 11 genes.
Reactions are grouped by the subsystem they have in other AGORA2 strains.

1. (5-Glutamyl)-peptide:amino-acid 5-glutamyltransferase, EC 2.3.2.2
   L-3-Cyanoalanine + L-glutamate + proton <-> gamma-Glutamyl-beta-cyanoalanine + Water  (cytoplasm)
   Genes: Pelomonas_saccharophila_DSM_654__.RAST.CDS.700 or Pelomonas_saccharophila_DSM_654__.RAST.CDS.4568

2. (5-Glutamyl)-peptide:amino-acid 5-glutamyltransferase, EC 2.3.2.2
   L-3-Cyanoalanine + L-glutamate + 2 proton -> gamma-Glutamyl-3-aminopropiononitrile + Carbon dioxide + Water  (cytoplasm)
   Genes: Pelomonas_saccharophila_DSM_654__.RAST.CDS.700 or Pelomonas_saccharophila_DSM_654__.RAST.CDS.4568

3. Alanyl Aminopeptidase (Cys-Gly), EC 3.4.11.1, 3.4.11.2, 3.4.11.23, 3.4.13.-, 3.4.13.18
   L-cysteinylglycine + Water -> L-cysteine + Glycine  (cytoplasm)
   Genes: Pelomonas_saccharophila_DSM_654__.RAST.CDS.717 or Pelomonas_saccharophila_DSM_654__.RAST.CDS.985 or Pelomonas_saccharophila_DSM_654__.RAST.CDS.4584 or Pelomonas_saccharophila_DSM_654__.RAST.CDS.4962 or Pelomonas_saccharophila_DSM_654__.RAST.CDS.2291 or Pelomonas_saccharophila_DSM_654__.RAST.CDS.2349

4. Gamma-Glutamylcysteine Synthetase, EC 6.3.2.2
   ATP + L-cysteine + L-glutamate -> ADP + gamma-L-Glutamyl-L-cysteine + proton + hydrogenphosphate  (cytoplasm)
   Genes: Pelomonas_saccharophila_DSM_654__.RAST.CDS.2447

5. Glutathione Synthetase, EC 6.3.2.3
   ATP + gamma-L-Glutamyl-L-cysteine + Glycine -> ADP + Reduced glutathione + proton + hydrogenphosphate  (cytoplasm)
   Genes: Pelomonas_saccharophila_DSM_654__.RAST.CDS.4691

6. Glutathione Peroxidase, EC 1.11.1.9
   2 Reduced glutathione + Hydrogen peroxide -> Oxidized glutathione + 2 Water  (cytoplasm)
   Genes: Pelomonas_saccharophila_DSM_654__.RAST.CDS.225

7. Gamma-glutamyltransferase, EC 2.3.2.2
   L-cysteinylglycine + L-glutamate -> Reduced glutathione + Water  (cytoplasm)
   Genes: Pelomonas_saccharophila_DSM_654__.RAST.CDS.4568 or Pelomonas_saccharophila_DSM_654__.RAST.CDS.700